Pathway: O-Antigen nucleotide sugar biosynthesis - Sitophilus oryzae (rice weevil)
KEGG pathway soy00541
Organism: Sitophilus oryzae (rice weevil) (Eukaryotes > Animals > Insects > Coleoptera)
Genes are placed on KEGG's reference pathway by orthology. The organism may not use every step.
Class: Metabolism > Glycan biosynthesis and metabolism

## GDP-L-Fuc biosynthesis, GDP-Man => GDP-L-Fuc (module M01016, complete in this genome)
(1) GDP-mannose => GDP-4-dehydro-6-deoxy-D-mannose. GDP-mannose <=> GDP-4-dehydro-6-deoxy-D-mannose + H2O (R00888, EC 4.2.1.47). Catalysed by GDPmannose 4,6-dehydratase: Gmd (115887055).
(2) GDP-4-dehydro-6-deoxy-D-mannose => GDP-L-fucose. GDP-L-fucose + NADP+ <=> GDP-4-dehydro-6-deoxy-D-mannose + NADPH + H+ (R05692, EC 1.1.1.271). Catalysed by GDP-L-fucose synthase: Gmer (115880006).

## Further reactions
* UDP-glucose => UDP-glucuronate. UDP-glucose + H2O + 2 NAD+ <=> UDP-glucuronate + 2 NADH + 2 H+ (R00286, EC 1.1.1.22). Catalysed by UDPglucose 6-dehydrogenase: sgl (115877320).
* N-Acetyl-D-mannosamine 6-phosphate <=> N-Acetylneuraminate 9-phosphate. N-Acetylneuraminate 9-phosphate + Orthophosphate <=> N-Acetyl-D-mannosamine 6-phosphate + Phosphoenolpyruvate + H2O (R04435, EC 2.5.1.56, 2.5.1.57). Catalysed by sialic acid synthase: NANS (115879752).
* N-Acetylneuraminate 9-phosphate => N-Acetylneuraminate. N-Acetylneuraminate 9-phosphate + H2O <=> N-Acetylneuraminate + Orthophosphate (R01805, EC 3.1.3.29). Catalysed by N-acylneuraminate-9-phosphatase: 115887983.
* D-Mannose 6-phosphate => 3-Deoxy-D-glycero-D-galacto-non-2-ulopyranosonate 9-phosphate. Phosphoenolpyruvate + D-Mannose 6-phosphate + H2O <=> 3-Deoxy-D-glycero-D-galacto-non-2-ulopyranosonate 9-phosphate + Orthophosphate (R11439, EC 2.5.1.132). Catalysed by sialic acid synthase: NANS.
* D-Mannose 1-phosphate <=> GDP-mannose. GTP + D-Mannose 1-phosphate <=> Diphosphate + GDP-mannose (R00885, EC 2.7.7.13). Catalysed by mannose-1-phosphate guanylyltransferase: Gmppa (115886419), Gmppb (115889521).
* Ferricytochrome b5 => Ferrocytochrome b5. NADH + 2 Ferricytochrome b5 <=> NAD+ + 2 Ferrocytochrome b5 + H+ (R00100, EC 1.6.2.2). Catalysed by cytochrome-b5 reductase: 115880027, 115883983, 115888723.
* N-Acetylneuraminate => N-Acetyl-D-mannosamine. N-Acetylneuraminate <=> N-Acetyl-D-mannosamine + Pyruvate (R01811, EC 4.1.3.3). Catalysed by N-acetylneuraminate lyase: 115887278, 115889117, 115889118.
* D-Glucose 1-phosphate <=> UDP-glucose. UTP + D-Glucose 1-phosphate <=> Diphosphate + UDP-glucose (R00289, EC 2.7.7.9). Catalysed by UTP--glucose-1-phosphate uridylyltransferase: 115889286.
* N-Acetyl-alpha-D-glucosamine 1-phosphate => UDP-N-acetyl-alpha-D-glucosamine. UTP + N-Acetyl-alpha-D-glucosamine 1-phosphate <=> Diphosphate + UDP-N-acetyl-alpha-D-glucosamine (R00416, EC 2.7.7.23). Catalysed by UDP-N-acetylglucosamine/UDP-N-acetylgalactosamine diphosphorylase: 115875915, mmy (115882151).

## Modules complete in this genome
* GDP-L-Fuc biosynthesis, GDP-Man => GDP-L-Fuc (M01016)
